Organism: Salix purpurea
Source: PlantRegMap
Method: promoter motif matches that lie in conserved elements or pass the FunTFBS conservation filter

Targets with a functional binding site (FunTFBS) (5):
SapurV1A.0572s0020, SapurV1A.2118s0010, SapurV1A.0716s0010, SapurV1A.1148s0100, SapurV1A.0477s0240

Targets with a motif in a conserved element (58):
SapurV1A.0196s0130, SapurV1A.0032s0680, SapurV1A.1513s0030, SapurV1A.0071s0640, SapurV1A.2009s0030, SapurV1A.0670s0210, SapurV1A.0985s0170, SapurV1A.0740s0010, SapurV1A.1784s0040, SapurV1A.0663s0110, SapurV1A.1545s0070, SapurV1A.0063s0080, SapurV1A.0147s0490, SapurV1A.0041s0490, SapurV1A.0907s0070, SapurV1A.2268s0020, SapurV1A.0304s0100, SapurV1A.0140s0200, SapurV1A.0002s0660, SapurV1A.1286s0020, SapurV1A.0063s0070, SapurV1A.0973s0030, SapurV1A.0005s0440, SapurV1A.0966s0010, SapurV1A.0077s0220,
SapurV1A.3539s0010, SapurV1A.1060s0100, SapurV1A.0254s0060, SapurV1A.1496s0030, SapurV1A.0049s0370, SapurV1A.0226s0320, SapurV1A.0168s0280, SapurV1A.0083s0410, SapurV1A.1389s0050, SapurV1A.0542s0220, SapurV1A.0544s0060, SapurV1A.0173s0240, SapurV1A.0036s1010, SapurV1A.1018s0090, SapurV1A.0352s0190, SapurV1A.2766s0010, SapurV1A.0255s0090, SapurV1A.0673s0110, SapurV1A.1875s0010, SapurV1A.1233s0100, SapurV1A.0239s0020, SapurV1A.0763s0050, SapurV1A.0001s0660, SapurV1A.0817s0080, SapurV1A.0570s0070,
SapurV1A.0010s0010, SapurV1A.0264s0360, SapurV1A.0706s0030, SapurV1A.0431s0100, SapurV1A.0559s0340, SapurV1A.0218s0430, SapurV1A.2631s0030, SapurV1A.2283s0010

Regulon: SapurV1A.1285s0100 targets
